Propanoyl-CoA degradation in Oryzomicrobium terrae

Class: Metabolic intermediate metabolism. Proteins placed by automatic annotation (unreviewed entries).

Sub-pathway: succinyl-CoA from propanoyl-CoA
Step 1 of 3: propionyl-CoA carboxylase (EC 6.4.1.3). Genes: pccA (OTERR_29390, A0A5C1ECN1)
  propanoyl-CoA + hydrogencarbonate + ATP = (S)-methylmalonyl-CoA + ADP + phosphate + H(+) [RHEA:23720]
